Adenosylcobalamin biosynthesis in Peptostreptococcus porci

Class: Cofactor biosynthesis. Proteins placed by automatic annotation (unreviewed entries).

Sub-pathway: cob(II)yrinate a,c-diamide from sirohydrochlorin (anaerobic route)
Step 6 of 10: cobalt-precorrin-5B (C(1))-methyltransferase (EC 2.1.1.195). Genes: cbiD (FYJ71_04880, A0A6N7X031)
  Co-precorrin-5B + S-adenosyl-L-methionine = Co-precorrin-6A + S-adenosyl-L-homocysteine [RHEA:26285]
Step 10 of 10: cobyrinate a,c-diamide synthase (glutamine-hydrolyzing) (EC 6.3.5.11). Genes: cbiA (FYJ71_04905, A0A6N7WZK4)
  cob(II)yrinate + 2 L-glutamine + 2 ATP + 2 H2O = cob(II)yrinate a,c diamide + 2 L-glutamate + 2 ADP + 2 phosphate + 2 H(+) [RHEA:26289]

Sub-pathway: adenosylcobalamin from cob(II)yrinate a,c-diamide
Step 5 of 7: adenosylcobinamide-phosphate guanylyltransferase (EC 2.7.7.62); adenosylcobinamide kinase (EC 2.7.1.156). Genes: FYJ71_04925 (A0A6N7XGI6)
  adenosylcob(III)inamide phosphate + GTP + H(+) = adenosylcob(III)inamide-GDP + diphosphate [RHEA:22712]
  adenosylcob(III)inamide + GTP = adenosylcob(III)inamide phosphate + GDP + H(+) [RHEA:15765]
  adenosylcob(III)inamide + ATP = adenosylcob(III)inamide phosphate + ADP + H(+) [RHEA:15769]
Step 7 of 7: adenosylcobinamide-GDP ribazoletransferase (EC 2.7.8.26). Genes: cobS (FYJ71_04920, A0A6N7WZT7)
  alpha-ribazole 5'-phosphate + adenosylcob(III)inamide-GDP = adenosylcob(III)alamin 5'-phosphate + GMP + H(+) [RHEA:23560]
  alpha-ribazole + adenosylcob(III)inamide-GDP = adenosylcob(III)alamin + GMP + H(+) [RHEA:16049]

Not placed at a step:
Other members. Genes: cbiM (FYJ71_00615, A0A6N7WX68), cobJ (FYJ71_04855, A0A6N7WZJ4), FYJ71_04870 (A0A6N7WZT0), FYJ71_04885 (A0A6N7X2I5), cobQ (FYJ71_04910, A0A6N7XC95), cbiN (FYJ71_00610, A0A6N7XDI6), FYJ71_04845 (A0A6N7XFC9), cobK (FYJ71_04850, A0A6N7XFZ0), cobD (FYJ71_04900, A0A6N7XG00), FYJ71_04865 (A0A6N7XG17), cbiE (FYJ71_04875, A0A6N7XGH4)
